Organism: Neorhizobium alkalisoli. Proteins placed by automatic annotation (unreviewed entries).

Sub-pathway: dTMP from thymine
Step 1 of 2: thymidine phosphorylase (EC 2.4.2.4); pyrimidine-nucleoside phosphorylase (EC 2.4.2.2). Genes: deoA (FHW37_104195, A0A561QRL7)
  thymidine + phosphate = 2-deoxy-alpha-D-ribose 1-phosphate + thymine [RHEA:16037]

Pathway: dTMP biosynthesis via salvage pathway (pyrimidine metabolism) in Neorhizobium alkalisoli.
